A KEGG organism pathway
Organism: Thermococcus piezophilus (Prokaryotes > Archaea > Methanobacteriota > Thermococcus)
Projected from a reference pathway through KEGG orthologs, so not all of it need apply to this organism.

## Genes
A7C91_07175: translation initiation factor IF-2 subunit alpha [K03237]
A7C91_06145: translation initiation factor IF-2 subunit beta [K03238]
A7C91_05760: translation initiation factor IF-2 subunit gamma [K03242]
A7C91_09205: translation initiation factor IF-2B subunit alpha [K03680]
A7C91_00705: tRNA-Met [K14230]
A7C91_07295: tRNA-Met [K14230]
A7C91_08635: tRNA-Met [K14230]
A7C91_05280: thermosome subunit [K04077; EC 5.6.1.7]
A7C91_09655: thermosome subunit [K04077; EC 5.6.1.7]

The pathway described above: Integrated stress response (ISR) signaling pathway - Thermococcus piezophilus
KEGG pathway tpie04156
Class: Cellular Processes > Cell growth and death
